A KEGG organism pathway
Organism: Sulfitobacter sp. SK012 (Prokaryotes > Bacteria > Alphaproteobacteria > Sulfitobacter)
The steps and any description are KEGG's general ones. This genome's genes are matched to them by orthology.

Reaction sequence 1 (genes listed for only part of it)
(1) L-Glutamate => 4-Aminobutanoate. Reaction R00261. No gene is listed for this step.
(2) 4-Aminobutanoate <=> Succinate semialdehyde. 4-Aminobutanoate + 2-Oxoglutarate <=> Succinate semialdehyde + L-Glutamate (R01648, EC 2.6.1.19). Catalysed by 4-aminobutyrate aminotransferase / (S)-3-amino-2-methylpropionate transaminase / 5-aminovalerate transaminase: gabT (C1J03_21495), gabT (C1J03_19330).
(3) Succinate semialdehyde => Succinate. Succinate semialdehyde + NAD+ + H2O <=> Succinate + NADH + H+ (R00713, EC 1.2.1.16). Catalysed by succinate-semialdehyde dehydrogenase / glutarate-semialdehyde dehydrogenase: C1J03_07170, C1J03_01240, gabD (C1J03_21630), C1J03_24790. Alternatively: Succinate semialdehyde + NADP+ + H2O <=> Succinate + NADPH + H+ (R00714, EC 1.2.1.16, 1.2.1.79). Catalysed by succinate-semialdehyde dehydrogenase / glutarate-semialdehyde dehydrogenase: C1J03_07170, C1J03_01240, gabD, C1J03_24790.

Reaction sequence 2 (genes listed for only part of it)
(1) Acetyl-CoA <=> Acetoacetyl-CoA. 2 Acetyl-CoA <=> CoA + Acetoacetyl-CoA (R00238, EC 2.3.1.9). Catalysed by acetyl-CoA C-acetyltransferase: C1J03_23250, C1J03_19695, C1J03_04330, C1J03_24320, C1J03_04800, C1J03_02045, C1J03_02375.
(2) Acetoacetyl-CoA + Acetyl-CoA => (S)-3-Hydroxy-3-methylglutaryl-CoA. Reaction R01978. No gene is listed for this step.
(3) (S)-3-Hydroxy-3-methylglutaryl-CoA => Acetoacetate + Acetyl-CoA. (S)-3-Hydroxy-3-methylglutaryl-CoA <=> Acetyl-CoA + Acetoacetate (R01360, EC 4.1.3.4). Catalysed by hydroxymethylglutaryl-CoA lyase: C1J03_08600.
(4) Acetoacetate <=> (R)-3-Hydroxybutanoate. (R)-3-Hydroxybutanoate + NAD+ <=> Acetoacetate + NADH + H+ (R01361, EC 1.1.1.30). Catalysed by 3-hydroxybutyrate dehydrogenase: C1J03_12475.
(5) From the product of step 3: Acetoacetate => Acetone. Reaction R01366. No gene is listed for this step.

Further reactions
  Acetoacetate <=> Acetoacetyl-CoA. Succinyl-CoA + Acetoacetate <=> Succinate + Acetoacetyl-CoA (R00410, EC 2.8.3.5). Catalysed by 3-oxoacid CoA-transferase subunit A: C1J03_21890, C1J03_06550; 3-oxoacid CoA-transferase subunit B: C1J03_21885, C1J03_06545.
  Succinate <=> Fumarate. Quinone + Succinate <=> Hydroquinone + Fumarate (R02164, EC 1.3.5.1). Catalysed by succinate dehydrogenase flavoprotein subunit: C1J03_18150; succinate dehydrogenase iron-sulfur subunit: C1J03_18130; succinate dehydrogenase cytochrome b subunit: sdhC (C1J03_18160); succinate dehydrogenase membrane anchor subunit: sdhD (C1J03_18155).
  (R)-Malate <=> Pyruvate. (R)-Malate + NAD+ <=> Pyruvate + CO2 + NADH + H+ (R00215, EC 1.1.1.83). Catalysed by tartrate dehydrogenase/decarboxylase / D-malate dehydrogenase: C1J03_11055.
  Pyruvate => (S)-2-Acetolactate. (S)-2-Acetolactate + CO2 <=> 2 Pyruvate (R00226, EC 2.2.1.6). Catalysed by acetolactate synthase I/II/III large subunit: C1J03_13290, C1J03_18380, C1J03_13060, C1J03_25125; acetolactate synthase I/III small subunit: C1J03_13295.
  (R)-Acetoin <=> (R,R)-Butane-2,3-diol. (R,R)-Butane-2,3-diol + NAD+ <=> (R)-Acetoin + NADH + H+ (R02946, EC 1.1.1.4). Catalysed by meso-butanediol dehydrogenase / (S,S)-butanediol dehydrogenase / diacetyl reductase: C1J03_07210.
  Diacetyl => (R)-Acetoin. (R)-Acetoin + NAD+ <=> Diacetyl + NADH + H+ (R02855, EC 1.1.1.303). Catalysed by meso-butanediol dehydrogenase / (S,S)-butanediol dehydrogenase / diacetyl reductase: C1J03_07210.
  Diacetyl => (S)-Acetoin. Diacetyl + NADH + H+ <=> (S)-Acetoin + NAD+ (R09078, EC 1.1.1.304). Catalysed by meso-butanediol dehydrogenase / (S,S)-butanediol dehydrogenase / diacetyl reductase: C1J03_07210; meso-butanediol dehydrogenase / (S,S)-butanediol dehydrogenase / diacetyl reductase: C1J03_18650.
  (S)-Acetoin <=> (S,S)-Butane-2,3-diol. (S,S)-Butane-2,3-diol + NAD+ <=> (S)-Acetoin + NADH + H+ (R03707, EC 1.1.1.76). Catalysed by meso-butanediol dehydrogenase / (S,S)-butanediol dehydrogenase / diacetyl reductase: C1J03_07210; meso-butanediol dehydrogenase / (S,S)-butanediol dehydrogenase / diacetyl reductase: C1J03_18650.
  Crotonoyl-CoA <=> (S)-3-Hydroxybutanoyl-CoA. (S)-3-Hydroxybutanoyl-CoA <=> Crotonoyl-CoA + H2O (R03026, EC 4.2.1.150, 4.2.1.17). Catalysed by short-chain-enoyl-CoA hydratase: C1J03_22855, C1J03_23270; 3-hydroxyacyl-CoA dehydrogenase / enoyl-CoA hydratase / 3-hydroxybutyryl-CoA epimerase: C1J03_04790.
  (S)-3-Hydroxybutanoyl-CoA <=> Acetoacetyl-CoA. (S)-3-Hydroxybutanoyl-CoA + NAD+ <=> Acetoacetyl-CoA + NADH + H+ (R01975, EC 1.1.1.35). Catalysed by 3-hydroxyacyl-CoA dehydrogenase / enoyl-CoA hydratase / 3-hydroxybutyryl-CoA epimerase: C1J03_04790; 3-hydroxyacyl-CoA dehydrogenase: C1J03_19700.
  (S)-3-Hydroxybutanoyl-CoA <=> Acetoacetyl-CoA. (S)-3-Hydroxybutanoyl-CoA + NADP+ <=> Acetoacetyl-CoA + NADPH + H+ (R01976, EC 1.1.1.157). Catalysed by 3-hydroxybutyryl-CoA dehydrogenase: C1J03_02940, C1J03_12270.
  (S)-3-Hydroxybutanoyl-CoA <=> (R)-3-Hydroxybutanoyl-CoA (R03276, EC 5.1.2.3). Catalysed by 3-hydroxyacyl-CoA dehydrogenase / enoyl-CoA hydratase / 3-hydroxybutyryl-CoA epimerase: C1J03_04790.
  (R)-3-Hydroxybutanoyl-CoA <=> Acetoacetyl-CoA. (R)-3-Hydroxybutanoyl-CoA + NADP+ <=> Acetoacetyl-CoA + NADPH + H+ (R01977, EC 1.1.1.36). Catalysed by acetoacetyl-CoA reductase: C1J03_04325.
  (R)-3-Hydroxybutanoyl-CoA <=> Crotonoyl-CoA. (R)-3-Hydroxybutanoyl-CoA <=> Crotonoyl-CoA + H2O (R03027, EC 4.2.1.55). Catalysed by 3-hydroxybutyryl-CoA dehydratase: C1J03_04490.
  (R)-3-Hydroxybutanoyl-CoA <=> Poly-beta-hydroxybutyrate. n (R)-3-Hydroxybutanoyl-CoA <=> Poly-beta-hydroxybutyrate + n CoA (R04254, EC 2.3.1.304). Catalysed by poly[(R)-3-hydroxyalkanoate] polymerase subunit PhaC: C1J03_23955, C1J03_16245.
  Poly-beta-hydroxybutyrate <=> (R)-3-((R)-3-Hydroxybutanoyloxy)butanoate. Poly-beta-hydroxybutyrate + H2O <=> Poly[(R)-3-hydroxybutanoate]x + (R)-3-((R)-3-Hydroxybutanoyloxy)butanoate (R05118, EC 3.1.1.75). Catalysed by poly(3-hydroxybutyrate) depolymerase: C1J03_16250.
  Maleic acid <=> Fumarate (R01087, EC 5.2.1.1). Catalysed by maleate isomerase: C1J03_17630.
  meso-2,3-Butanediol <=> (R)-Acetoin. meso-2,3-Butanediol + NAD+ <=> (R)-Acetoin + NADH + H+ (R10505, EC 1.1.1.-). Catalysed by meso-butanediol dehydrogenase / (S,S)-butanediol dehydrogenase / diacetyl reductase: C1J03_07210; meso-butanediol dehydrogenase / (S,S)-butanediol dehydrogenase / diacetyl reductase: C1J03_18650.

Compounds on the reference map, across all species
Pyruvate; Acetyl-CoA; L-Glutamate; 2-Oxoglutarate; Succinate; Succinyl-CoA; Fumarate; Methanol; Butanoyl-CoA; Acetoacetate; Acetone; Succinate semialdehyde; Butanoic acid; Acetoacetyl-CoA; 4-Aminobutanoate; (S)-3-Hydroxy-3-methylglutaryl-CoA; (R)-Malate; Diacetyl; (R)-Acetoin; Crotonoyl-CoA; 4-Hydroxybutanoic acid; (R)-3-Hydroxybutanoate; (S)-3-Hydroxybutanoyl-CoA; Maleic acid; Butanal; (S)-Acetoin; Propan-2-ol; Vinylacetyl-CoA; Glutaconyl-1-CoA; Butanoylphosphate; 2-Hydroxyglutarate; (R,R)-Butane-2,3-diol; (S,S)-Butane-2,3-diol; 2-Hydroxyglutaryl-CoA; (R)-3-Hydroxybutanoyl-CoA; (R)-3-((R)-3-Hydroxybutanoyloxy)butanoate; (S)-2-Acetolactate; 1-Butanol; Poly-beta-hydroxybutyrate; 3-Butynoate; 3-Butyn-1-al; 3-Butyn-1-ol; 4-Hydroxybutyryl-CoA; Methyl acetate; meso-2,3-Butanediol; Propane; Butane

Name of this pathway: Butanoate metabolism - Sulfitobacter sp. SK012
KEGG pathway sulz00650
Class: Metabolism > Carbohydrate metabolism

Related pathways
  Glycolysis / Gluconeogenesis; Citrate cycle (TCA cycle); Alanine, aspartate and glutamate metabolism; Arginine and proline metabolism; Pyruvate metabolism; Vitamin B6 metabolism
